# Traes_6AS_70AD4B0D5 targets (part 1 of 5)

Organism: Triticum aestivum
Source: PlantRegMap

Genes with the motif in their promoter (5127):
Traes_6BS_EEC9716F0, Traes_2AL_C7319ED3D, EPlTAEG00000005024, TRAES3BF268900010CFD_g, Traes_7BS_D53D5F719, Traes_5BL_94EE812D7, Traes_4BS_4DA228A0D, Traes_2DL_2AE90059F, TRAES3BF088900010CFD_g, TRAES3BF037300090CFD_g, Traes_7BL_7F0F09EF4, TRAES3BF082800140CFD_g, Traes_3DL_8BB0CABEB, Traes_2BL_C24B5833B, Traes_3AL_A526CA5C2, Traes_4DS_A8B6C23C4, Traes_2AL_AC9DFE7D2, Traes_1BL_55F7A8D5B, TRAES3BF094400080CFD_g, Traes_6AL_D689C01A3, EPlTAEG00000003390, Traes_5BS_422747DBD, Traes_5BL_27FF5CA93, Traes_5DL_752AA8D30, Traes_2BL_486B2D3C0,
Traes_6AS_78E4A18D6, Traes_5BL_25277B66A, Traes_4DL_9CF504852, EPlTAEG00000008160, EPlTAEG00000008217, Traes_6AL_F5BFFCA3E, Traes_4DL_DF44499A6, Traes_1DL_5E9D2190E, Traes_1AL_92497D630, Traes_7AS_46C76AD7C, Traes_1BL_AE96138DA, Traes_2AL_825EB4CA9, Traes_2AL_3661130D61, EPlTAEG00000008879, Traes_5BL_990D22FED, Traes_5DL_96E112714, Traes_2BL_631B52818, Traes_1BL_04B512B59, Traes_5BS_023AB8CF3, Traes_3AL_E2F7DF9AB, Traes_1BL_A33363CE9, Traes_3DL_2ED3E5931, Traes_1BL_B6112C79D, Traes_4DL_42EA23191, Traes_4BS_4E621A250,
Traes_5BL_B1B876BCF, Traes_7DL_EBEF5B3FC, Traes_2BS_9800E762C, Traes_6BL_55445DC2D, Traes_2AL_FEE95162A, Traes_1BL_22B15A022, Traes_6AL_A526CA5C2, Traes_2AS_0CA29A19C, TRAES3BF061500130CFD_g, Traes_1BL_054EDFEB2, Traes_5BS_92497D630, Traes_5BS_8A188BC5A, Traes_2DL_4117607BD, Traes_7DL_77A6A7FBF, Traes_2AL_ED6198FF4, EPlTAEG00000004287, Traes_1AL_F88FF1D4B, TRAES3BF049800190CFD_g, TRAES3BF115600100CFD_g, Traes_7BL_F17892B0D, Traes_4AL_C05CDAE1A, Traes_2AL_05ADB552E, EPlTAEG00000000937, Traes_6BS_CBD931158, EPlTAEG00000005153,
EPlTAEG00000007771, Traes_5BL_AD655C014, Traes_5DL_DBE8E64C4, Traes_4AS_8CDDDA03A, TRAES3BF090700050CFD_g, Traes_7DS_230BB1F56, EPlTAEG00000005277, Traes_2DS_8445C667B, Traes_2AL_606B35A92, TRAES3BF075400010CFD_g, EPlTAEG00000001287, Traes_1AL_A8291729B, Traes_4DL_FF35083D3, Traes_4DL_2ADEF53D4, Traes_1AL_10D5A8CE5, Traes_7DS_4D3DBF10A, Traes_3DS_F49D75352, Traes_4BS_C0A5A2441, Traes_4DS_64470C9A5, EPlTAEG00000000761, Traes_3AL_8D73286B4, Traes_7AS_8E2CE95AF, Traes_7DS_9920F7B04, Traes_2AL_92BE48D82, Traes_1AL_2F26F5C45,
Traes_2AL_EC5BAFC1A, Traes_5BL_3A3DF02CF, EPlTAEG00000007334, Traes_6BL_CCCC75EB3, Traes_4AS_A18EF31BC, Traes_6AS_509D2AD6C, Traes_5DS_C8A1EC40D, Traes_7DS_AC2639793, Traes_7AS_AA598441C, Traes_6DL_BEDFBC80F, Traes_1BL_D5A79E566, Traes_1BS_E0F21D7B0, Traes_4BS_DBD0417B2, Traes_2BS_9F9F7AC781, Traes_6BL_05BB1DD07, Traes_1AS_79B473085, Traes_7BL_ACB2904C2, EPlTAEG00000004551, Traes_4AL_C3BFBE714, Traes_1AL_B7160831B, Traes_6DL_6EC4546ED, Traes_2AL_11703FFF3, Traes_4DS_BDB03ED9C, Traes_7AL_920F5EB57, Traes_4AL_350509CB4,
Traes_6AS_4BFFE9576, Traes_1BL_80A047809, Traes_6AS_DF44499A6, Traes_1AL_164CE7443, EPlTAEG00000001068, Traes_1BL_17CC8CBAB, Traes_5BL_1C0BF7952, Traes_1DL_6433151E0, Traes_7BS_5320E59A6, Traes_1AL_9C419A476, Traes_7AS_5CFE3BEBC, Traes_6BL_46C702AC1, Traes_6AL_C7AA6194D, TRAES3BF128500120CFD_g, Traes_4AS_5320E59A6, Traes_2BL_DEFCD4BDC, Traes_2AL_D984DA15E, Traes_7AL_F0A57C0C2, Traes_6AL_708A5332C, EPlTAEG00000010088, Traes_7BS_F0649F9071, Traes_2DS_3663CF5CF, Traes_5BL_660EDC9D6, Traes_2BS_B6CB560AF1, EPlTAEG00000007744,
Traes_2BL_75FCCD0A7, Traes_3DS_48BC66A0E, EPlTAEG00000004852, Traes_7DL_F652F42F0, Traes_1AS_396B5BC2F, Traes_4AS_537AE8BE1, Traes_4DL_8E805248E, EPlTAEG00000005222, TRAES3BF278000010CFD_g, Traes_4DS_5A9528945, Traes_4DS_07D34BEFE, Traes_1DS_CD37D3A95, Traes_7DS_2D5054AF7, Traes_6AS_D7821FA4E1, Traes_2AS_51F993EB3, TRAES3BF111600130CFD_g, Traes_5DL_59AAC9844, EPlTAEG00000006096, Traes_6AS_FA72332F1, Traes_4AS_13C312D8E, EPlTAEG00000006828, EPlTAEG00000010014, Traes_3B_AEE30B886, Traes_2DS_5DF921ABB, EPlTAEG00000006603,
Traes_2DS_3F07E0FC5, EPlTAEG00000000142, Traes_3AS_C7D284CC1, TRAES3BF159000010CFD_g, EPlTAEG00000010049, TRAES3BF100100070CFD_g, Traes_5AS_BCF6C5E18, Traes_3DS_65349138C, EPlTAEG00000010093, Traes_1BS_EA9A63F52, Traes_2BS_23E6D0786, Traes_2AS_4B3B4FE8F, Traes_7BL_DA56AD247, Traes_2AL_584129044, Traes_5BS_93E84E330, Traes_7DL_3E8454774, Traes_1BL_51774DCD7, Traes_3DL_579EB20AF, EPlTAEG00000006390, Traes_4AL_5A95E58C0, Traes_5DL_83E9D76B3, Traes_6BS_7F788E8F0, Traes_4BL_7E85D3810, Traes_2AL_8BE661C0E, Traes_5DL_0B769D390,
Traes_4AS_EA15000ED, EPlTAEG00000010086, Traes_6BS_2F2D81FF5, Traes_6DS_9E3692011, Traes_4DS_DA9D690DF, Traes_2DL_7937A0A9F, Traes_6DS_C9D764516, Traes_1DL_B0C8FC11D1, Traes_5BL_579A6892D, Traes_4DS_92497D630, Traes_5BL_7C4AAAD1D, Traes_5BS_2B78940D1, Traes_7AS_A8D17AEAC, Traes_5BL_847F410C2, Traes_4DL_9F7C8C343, Traes_6BS_A8F700C75, Traes_5DL_957FBA564, Traes_4BS_80A5A4F08, Traes_3DL_61D2FC021, Traes_6BL_A93DF2D98, EPlTAEG00000009408, Traes_1BL_132A7A5C3, Traes_5DL_5169CCED9, Traes_6AS_C12256F28, Traes_5AL_A5113C090,
Traes_3DL_DC0F25CFD, Traes_7AL_C94EDBDCE, EPlTAEG00000004000, EPlTAEG00000003516, Traes_4DS_DE0D4FCF6, Traes_6BL_222F4A4F7, Traes_7BS_E47905245, Traes_2AS_DEAD16024, Traes_1AS_95D6767B0, Traes_4AL_B4AA0E113, Traes_2BL_5DB1137E1, EPlTAEG00000001744, EPlTAEG00000002704, Traes_3B_E1131EA03, Traes_5BL_DF27E2DE0, EPlTAEG00000003368, Traes_5DL_89974BAD0, Traes_4AL_0508F4210, Traes_1DL_DC470FCB3, Traes_7DL_98E97291B, Traes_4AL_E44C6DAD4, Traes_2BL_1A87D8FE3, EPlTAEG00000005247, Traes_3AS_F491BB6D2, EPlTAEG00000005878,
Traes_4BS_C203755F7, Traes_4AL_E57064EF0, Traes_5DL_3839D83EB, Traes_4DS_2A13108A6, Traes_3AL_9BB1C1A3B, Traes_4DS_5D0766DF5, Traes_4AS_0CF78B4F7, Traes_3B_F00776502, Traes_7BS_216795505, Traes_5DL_7196046FD, Traes_5BS_3A21FAA5D, Traes_3DL_43D9860BB, TRAES3BF007300340CFD_g, Traes_7DS_DF1E41CE3, TRAES3BF108800010CFD_NCG, Traes_2BS_CDEDC96DB, Traes_5DL_F1679611A, Traes_6DL_1CCB8CC4B, Traes_2DL_0EF199A57, TRAES3BF228300010CFD_g, Traes_7DL_18287B4F2, Traes_2AL_D4F07976C1, Traes_6DL_0CA95BBB9, Traes_1AS_00BD72553, Traes_5DL_F86CFD34B,
Traes_4BL_413FF9762, Traes_6BS_BE99D0C9A, Traes_6BL_03CE8DD73, Traes_7BL_8AD5B82CF, Traes_5DL_C443AF5DD, Traes_5BL_7D8B2558B, EPlTAEG00000002938, Traes_6BL_19B3D0895, Traes_6DL_C620B10AA, Traes_4DS_49B5FC871, Traes_4BL_A45693D2E, EPlTAEG00000007664, EPlTAEG00000008512, Traes_5AS_E73817521, Traes_1AL_96D184BF0, EPlTAEG00000007610, Traes_1BL_45DF41500, Traes_4AL_5320E59A6, Traes_4DS_352C41430, Traes_2BL_3473B74B1, Traes_3B_0DC397968, Traes_4DL_F298C5299, Traes_4BL_1BF247D73, Traes_4AL_A6C955A22, Traes_5BL_72579DBC0,
Traes_5BL_EEB05697F, Traes_2AL_67D011194, Traes_2AS_92497D630, Traes_5BL_8B491EFF2, Traes_2AL_07B5CD2BB, Traes_1DL_8D037A653, Traes_4DL_42B14A244, EPlTAEG00000005456, Traes_5DS_903A67B97, Traes_7DL_5320E59A61, TRAES3BF067800140CFD_g, Traes_5BL_F8DD28285, Traes_7DS_ED7ED627E, Traes_7DS_A5B41D1FC, Traes_6AS_2A59D8EDC, Traes_5DS_DCEAF6CC8, TRAES3BF091600160CFD_g, Traes_5DS_8142E2579, TRAES3BF093200010CFD_TG, Traes_5DL_33647905D, EPlTAEG00000001127, Traes_2AS_362FB7223, Traes_7DS_4D6B87A92, Traes_7DS_D0DBA9524, TRAES3BF036000070CFD_g,
Traes_5BS_8A07A2FC0, Traes_7DL_7838787DC, Traes_3DL_3AB5E01CA, Traes_5AS_A481E9355, Traes_3B_828748528, Traes_4AS_5CAA94795, Traes_6BL_64C083018, Traes_4AL_D2C9BD8571, Traes_2AL_044127979, EPlTAEG00000000567, Traes_1AL_29047BC2B, Traes_2BS_92497D630, Traes_2DL_7097BB2F0, Traes_5DL_ED2D31195, Traes_3B_DF44499A6, Traes_7AL_C8617C96B, Traes_4BL_60B65DD40, Traes_5DL_21B9CAB8D, Traes_2DS_5BAF9F26D, Traes_4DS_3A53E3072, Traes_2BL_00DCFB102, Traes_2BL_56C0FAE2D, Traes_1BL_72110F11A, TRAES3BF037500090CFD_g, Traes_2AL_872EBF3F1,
Traes_5DL_3DD4FC7B8, Traes_2AS_1FA413046, Traes_2BS_82E097595, Traes_1DS_0E294C477, Traes_6DS_05CAF5D04, Traes_7AL_5320E59A6, Traes_2BL_8841970C1, TRAES3BF280300020CFD_g, Traes_6AS_DCCD7740A, Traes_2AS_463DA396F1, Traes_4AS_7367C035A, Traes_6AL_16F2C610A, Traes_2DS_FA1BE991D, Traes_2BL_6B5CE03E4, Traes_3DL_A11163BB8, Traes_6DL_22917F84C, Traes_6DL_462902BC5, EPlTAEG00000005540, Traes_1AS_295F9FA6C, Traes_2BL_64884BE951, Traes_1DL_E3D1E91FD, Traes_2DL_33FE3823E, Traes_6AS_8DF9B5463, Traes_4BS_08B2BB48F, Traes_6AL_69D1A2A38,
Traes_5AS_B366838EF, Traes_5BL_BF2F369A9, Traes_2AL_14E93E822, Traes_2DL_59F7BD6BB, Traes_1BS_E5708F6AA, Traes_2AL_F875E3064, TRAES3BF037500080CFD_g, Traes_4BS_E2F16278F, Traes_3AL_D84B9C7DB, Traes_7AS_5BBC303CA, Traes_2AL_E7F21C460, Traes_6DL_D22CB42C8, Traes_5BS_A3BFE872B, Traes_1AL_D4732FEC0, TRAES3BF016200090CFD_g, TRAES3BF231300010CFD_g, Traes_2AS_96DE522EF, Traes_3DL_EDD14F2F3, Traes_7DS_177C0FF73, Traes_2AS_E27D25DA3, Traes_4BS_ACC9B8927, Traes_7AL_298529EB9, TRAES3BF276100010CFD_g, Traes_3AS_84E4B9D38, EPlTAEG00000005331,
Traes_4AS_0D75149B5, TRAES3BF089000180CFD_g, TRAES3BF040600060CFD_ncg, Traes_4DS_7957889BD, Traes_2BL_C963272C8, Traes_6AS_87E4E47F4, Traes_7BL_DD489A918, TRAES3BF098700010CFD_g, Traes_2BL_023BD7732, Traes_5DL_C48FC795E, Traes_4DL_A8466BAA8, Traes_5AL_4358F11C1, Traes_3AS_6AC0802F1, Traes_2BL_9212477E8, Traes_5BS_9DF49D4F4, Traes_1DL_D4FEFB162, Traes_1BS_2A33D289F, EPlTAEG00000000161, Traes_2DS_B1C947D2B, Traes_7BL_F0BF4D8D4, Traes_1BL_AEE71A89C, Traes_4AL_8BA51BBE8, Traes_4DL_144856316, Traes_7AS_63D8B30B3, Traes_6BS_C32A6F60B,
TRAES3BF091600140CFD_g, Traes_6DL_8C9A40452, Traes_2AL_C7F9A77A5, EPlTAEG00000002905, Traes_5DL_432CC0CB0, Traes_2DL_D1CC04213, Traes_2DL_F2399C221, Traes_4AL_A84FB388D, Traes_4AL_EE6875040, Traes_3DS_956DCAB38, TRAES3BF087300020CFD_g, EPlTAEG00000006510, Traes_4DS_4A459C4D3, EPlTAEG00000006551, Traes_2BS_94FE957BC, Traes_5AL_D1358AF6E, Traes_2AL_13CBA4FEA, Traes_5DL_B97559817, Traes_5AL_2C7CD0CA2, Traes_4AL_995660EBE, Traes_1BS_0D46B6E15, Traes_6BL_BE49FDA0B, EPlTAEG00000000829, Traes_3AL_8EC5476B6, Traes_4AL_96105BEBB,
EPlTAEG00000005246, Traes_7DL_63118F92C, Traes_1AL_4E924201A, TRAES3BF048700020CFD_g, TRAES3BF093600130CFD_g, Traes_4AL_431105F9C, Traes_3DL_796D247E4, Traes_5AL_19925E962, Traes_1DS_4AAD6EB2F, Traes_3DS_3E67CC0B7, Traes_2BS_E69390845, Traes_7AL_A0B37A205, Traes_6AS_73BB49D01, Traes_7AS_CE408B10A, Traes_7BS_C80D337FD, Traes_6AL_93C04D492, Traes_1AL_CF7700D6A, Traes_1AS_D4F07976C, Traes_1AS_521412D61, Traes_1BL_C5CD09285, Traes_2AS_A204857F71, Traes_6BL_89FC70D53, Traes_2AL_D149074A3, Traes_7BL_F702A0F7D, Traes_1DS_282E51555,
EPlTAEG00000000068, TRAES3BF017000010CFD_g, EPlTAEG00000001561, Traes_5DL_C7D284CC1, Traes_5BS_ACBC9FD12, Traes_5BS_22FF0B5DE, Traes_3B_5320E59A63, Traes_6AL_852EA2EE1, Traes_3AL_CFCC5FDA2, Traes_5DS_27E31FD8A, EPlTAEG00000004258, Traes_7DS_68CF4D576, TRAES3BF111600140CFD_g, EPlTAEG00000006714, Traes_2AL_A8DEE8564, Traes_2BL_869FF78E4, Traes_5DL_EDCE34D7A, Traes_6DS_FA56386F3, Traes_4DS_6B79E8CA2, Traes_2BL_7BC3942D6, EPlTAEG00000003112, Traes_7DS_325AA8A34, Traes_4DL_915EFA2EE, Traes_2BL_789FD6D01, Traes_2BL_F592F9F38,
Traes_6AS_04F2C4A16, Traes_2DL_AEE3FBCED, Traes_1BL_5D23F5133, TRAES3BF007300090CFD_g, Traes_4BS_372D2CDBD, Traes_5BL_822E93154, Traes_2BS_AA052C2A2, EPlTAEG00000001343, Traes_2BL_E25CAC0B3, EPlTAEG00000009437, Traes_7DL_6905A3A62, Traes_3DL_DF44499A6, Traes_6DL_14DF1A5E4, Traes_5BL_8A636E129, Traes_1DS_362FB7223, EPlTAEG00000000495, TRAES3BF070900190CFD_g, Traes_6BL_0C6FBF587, Traes_2AL_D9A8CB632, Traes_3AL_FC5D07ABB, Traes_2AL_D8CEA64A5, Traes_2BS_06CB46BEF, EPlTAEG00000009696, Traes_2DS_3FB8B87E2, Traes_1DL_075B93A26,
Traes_4AS_B8A5424CD, Traes_1DL_19B4BD837, Traes_1DL_787518A47, Traes_7BL_3452784FB, Traes_5DS_E56D65703, Traes_3B_3E4412094, TRAES3BF111600090CFD_g, Traes_6AL_67A2F34E7, Traes_2BL_80C5AC1E6, Traes_5AL_6C096F6E1, Traes_4DL_CA1E7361E, Traes_5DL_FB6BDF277, Traes_1AL_59F8EBE4D, TRAES3BF024700260CFD_g, TRAES3BF186700010CFD_g, EPlTAEG00000001862, Traes_1AL_2116059A5, Traes_2BL_4A91553D2, TRAES3BF177400010CFD_g, Traes_6BL_7C79272801, Traes_5DL_C10A6C491, Traes_3AL_E8BD6EF9B, Traes_2AS_12C456936, EPlTAEG00000001520, Traes_3AL_923CB3213,
Traes_3B_D4F07976C, Traes_4AL_8F36E981C, Traes_2BL_0F18ED637, Traes_6DS_13E7328BE, Traes_4DS_111C0C8C5, Traes_1BL_5C07BE2D0, Traes_6AS_3A487E68F, Traes_7DL_92B71F0EB, Traes_7BL_A873ACBE9, Traes_6DL_1CCB8CC4B1, EPlTAEG00000007141, Traes_7DL_16ADD1513, Traes_1BL_263DE6AA9, Traes_7AL_AC1CA5D2B, Traes_6AL_989DD9AA1, Traes_1DS_18CC58683, EPlTAEG00000006666, Traes_2BL_9CE17D6FB, Traes_2AS_5EBF8EF1E, Traes_2BL_42012BF26, Traes_2AS_B94B04FA1, Traes_2AL_9DC58DF84, EPlTAEG00000009134, Traes_1BL_56BFDECCE, Traes_5DS_5B786AED9,
Traes_1AL_EF033A35F, EPlTAEG00000000085, EPlTAEG00000005855, Traes_5BL_027509D0D, Traes_2AL_E513B22A7, Traes_7AL_DD2262335, EPlTAEG00000006240, Traes_1DL_E6CCBD3D4, Traes_5AS_B8E9CB3063, EPlTAEG00000007675, Traes_7BL_1B8D3C2C4, Traes_1AL_E14C91523, Traes_4DS_7F093892D, EPlTAEG00000004700, Traes_4BL_C12865A91, Traes_4BS_0EE518A12, TRAES3BF052700050CFD_g, EPlTAEG00000002353, Traes_7BL_90309AA3C, Traes_2AL_3A4A862F7, Traes_4AL_6240D6D66, Traes_4AL_07CFA5883, Traes_3AL_AA7C4EF28, Traes_4BL_A11163BB8, Traes_2BL_855183DA1,
Traes_7BS_2D1A0EE27, Traes_1BL_00CA9190B, Traes_3DS_352FBA4C8, Traes_6DL_E8846E711, Traes_1AL_6A43E664E, Traes_5BL_3E173A7BB, Traes_2AL_8D6C1E9CE, Traes_1DS_5BEB7E9E7, EPlTAEG00000004354, Traes_4BS_FDDCC1586, Traes_6DS_3D7B84816, Traes_4DS_92795CFC91, Traes_5AL_C4DCC6BE7, Traes_1AS_25137937E, Traes_7DS_9BEDE6270, Traes_1AS_2DC7C06F6, TRAES3BF006600060CFD_g, Traes_5BL_50B986FF5, EPlTAEG00000001093, Traes_6DS_93C7DA226, Traes_7BL_E735B4E4A, Traes_6DL_6D8C330BB, Traes_4AS_54BF97788, Traes_3DS_B2D10BF15, Traes_4AL_1CE598C8F,
TRAES3BF007300200CFD_g, Traes_3AL_4C6B57484, Traes_4BS_49F12ED80, Traes_5DS_6696F604C, TRAES3BF035800020CFD_g, Traes_7AS_A11163BB8, Traes_6BS_3D502C4FF, TRAES3BF006600030CFD_g, Traes_6AS_E850EFF02, Traes_6DL_97835A538, Traes_4AL_979DF5D95, Traes_4DL_34826BB32, Traes_3AL_38FF42AD51, Traes_5AL_FA3033A40, Traes_2DL_F48387F4E, EPlTAEG00000002533, Traes_6BS_7108E741B, Traes_5BL_BBB555EA2, Traes_7AS_68E8ECBA4, Traes_4AS_1EEC3AC50, Traes_2DL_E8A7ABB5D, Traes_7DL_00D4360D8, Traes_5BL_1EB543BB5, Traes_4BS_DF44499A6, Traes_1DL_DA0A1C04E,
EPlTAEG00000004092, Traes_1BL_67DE12110, Traes_3DS_6F159E857, Traes_1DS_497F94DE1, EPlTAEG00000008637, EPlTAEG00000000214, Traes_6AL_9702FC5E9, Traes_4DL_CBB928BFE, Traes_4BS_AE8BCD580, Traes_4AS_A0CE022D5, Traes_2AS_3AFDFF73E, Traes_6DL_E43B78D15, Traes_4DL_532536E00, Traes_7AL_569F54CF9, Traes_1BS_E09101AE8, Traes_2DS_EE3839C45, Traes_5AL_98686FFA1, Traes_1AS_C4ED9BEE6, EPlTAEG00000001807, Traes_6DS_2DEEF3CA7, Traes_4AL_818100B01, Traes_2BS_3F190293F1, Traes_2BL_84B9D3B7E, Traes_7AL_7D38CC007, Traes_4AS_A50CAB21D,
Traes_5BL_48ACBA3E0, EPlTAEG00000000943, Traes_1BL_D63696FF3, Traes_3AL_EFC1F089B, Traes_1DL_DBB208899, Traes_4AS_6285AE7F6, Traes_1DL_1410C68BB, EPlTAEG00000000197, Traes_4BL_75E38B26B, Traes_7AS_A93890FE4, Traes_4AL_1D16F2AC3, TRAES3BF118000040CFD_g, Traes_7AS_B16A72F4C, EPlTAEG00000007640, Traes_2AL_577BE9937, Traes_5BL_371A6B49F, Traes_2DL_C29D744FC, Traes_4BL_6B601836D, Traes_4DS_F565A7C50, Traes_5AL_21B15DC54, Traes_4AL_0F12BF5E1, EPlTAEG00000004797, Traes_4BS_FFA687FA8, EPlTAEG00000003756, Traes_7DL_D4B6FF473,
Traes_2AS_3F458D2CF, Traes_1BS_48F1910FE, Traes_7AL_0E4677CA2, Traes_7DS_AA971E3D1, Traes_5AL_746CB9781, Traes_4BL_D36FE86DE, Traes_6DS_D6045860A1, Traes_2DS_FDC2C31F5, Traes_7DL_BF9C602A5, Traes_5BL_CAC067A18, Traes_6AS_B1E4A3FAB, Traes_7DS_549EA85F2, Traes_2BL_EE8B400EE, Traes_4AL_DB38630BD, Traes_1DL_A556D8590, Traes_5BL_4B3B4FE8F, Traes_2DL_95FA415B1, TRAES3BF093200080CFD_g, Traes_7AS_375BA0ECA, EPlTAEG00000000355, Traes_2DS_F8222E044, Traes_1BS_C7D284CC1, Traes_5DS_4E621A250, TRAES3BF069600340CFD_g, EPlTAEG00000001348,
EPlTAEG00000007215, Traes_4BS_66F6FE511, EPlTAEG00000004896, Traes_2DS_3AB99E493, EPlTAEG00000001188, Traes_1BL_8AC21563E, Traes_5BL_41B61C58F1, Traes_6AL_24A5FC5D9, Traes_5DS_DB660A02F, TRAES3BF280100020CFD_g, Traes_2AS_537AE8BE1, Traes_5BL_92F1359EE, Traes_7BS_9979959F8, EPlTAEG00000008885, Traes_6AL_99D8F22F31, EPlTAEG00000002648, Traes_3AS_26C0BDFE4, TRAES3BF016800090CFD_g, Traes_7BL_9DF8CF57F, Traes_4AS_0C9282F0B, Traes_4DS_32347CB64, Traes_1DL_626FA08463, EPlTAEG00000008444, Traes_7BS_854EDC6BC1, Traes_1DL_2AE270BD7,
Traes_7BL_A51BC9795, Traes_5BL_852C4D56F, TRAES3BF099900110CFD_g, Traes_7AL_40DAF2B14, Traes_2DL_EA70E2EB5, EPlTAEG00000005530, EPlTAEG00000002960, Traes_1BS_CFF6DF7BB, Traes_2DS_4FD37331F, Traes_6AL_575EEA60C, Traes_7DL_C4AE4F522, Traes_2DL_95149ED20, Traes_3AS_9E631473A, Traes_6BS_6311CB06E, TRAES3BF117100160CFD_g, Traes_4BL_534E32798, EPlTAEG00000006003, Traes_2AS_6DF275227, TRAES3BF007300350CFD_g, Traes_2BL_A4B81E53D, Traes_4AS_E612DC841, Traes_3B_DE6B289E7, Traes_1DL_3132E9CF6, Traes_7DS_40965018E, EPlTAEG00000003519,
Traes_2BL_8CB0E0722, Traes_6BL_9CFA54D4A, EPlTAEG00000007340, Traes_4DL_9813B67C5, Traes_4BL_D74DC5F73, Traes_4BS_983CCB075, Traes_7BS_B245045E4, Traes_2AS_C7D284CC1, Traes_1DS_59761BF95, Traes_2DS_3B60DCFE9, Traes_5AL_97CCD3702, Traes_4DS_B692AB057, Traes_2BL_430F2A5B0, Traes_6AL_93F012834, Traes_2AL_3138C5183, Traes_6BL_DBE0CA904, Traes_2AS_C49F67691, Traes_2BS_D4F07976C, Traes_5BL_D8CCF54A5, Traes_7BL_5D7135D39, Traes_5DL_A55A10415, Traes_5BS_5453D6DBD, Traes_7AL_22324A52C1, EPlTAEG00000010015, Traes_3B_C7D284CC12,
Traes_6DL_2305F4E96, Traes_4AL_FDC79B0B5, Traes_2AL_6D0E5791D, TRAES3BF010800020CFD_g, Traes_6AS_4B3B4FE8F, Traes_2BS_58AA829F4, Traes_3DL_4FAB293CD, Traes_2DL_9594D193C, TRAES3BF115600230CFD_g, TRAES3BF113700050CFD_g, EPlTAEG00000002963, Traes_6BS_C73BCAF43, Traes_6DS_721AAD298, Traes_5DL_3057DE7CD, Traes_6AS_DCE3056B9, Traes_7DS_45E7AEA09, EPlTAEG00000006507, Traes_4BL_70229D71D, Traes_5BL_1472D645B, Traes_5BL_E773051C8, Traes_6AL_C851E7625, EPlTAEG00000006982, Traes_2BS_CC59381B1, EPlTAEG00000001999, Traes_7AL_35165D4BE,
Traes_2BL_E0C8D7CCE, Traes_3AL_4B3B4FE8F1, EPlTAEG00000002685, Traes_7BS_5C73FD616, Traes_6AL_8E3293C90, Traes_5BL_F8ECD7044, Traes_5BS_1D2221052, Traes_1AL_11D1FC441, Traes_1AL_555FF49BE, Traes_2BL_339DA54CB1, Traes_5DL_A8D42B14C, Traes_6DL_F65A319B4, Traes_3DL_78CE7E4F8, Traes_7AL_D0FABA768, Traes_5BL_6F6B065BF, Traes_4AL_61577E8B6, Traes_2BL_56444264E, Traes_5BS_4A1D1C0C1, Traes_7AS_D2F77FF08, Traes_4DS_FBA13E320, Traes_2BL_ACB3018DD, Traes_2BL_61F1AF2FD, Traes_1AS_6AC8C20AE, EPlTAEG00000010083, TRAES3BF011100060CFD_g,
Traes_3DL_563B0D874, Traes_7DL_4DC5ACC8C, Traes_5DL_D576C01A1, EPlTAEG00000001823, Traes_1AS_B7AB828CB, EPlTAEG00000000685, Traes_4AL_E32EA107B, Traes_4BL_9373B8CC8, Traes_1BL_155A55F7F, EPlTAEG00000008210, Traes_7AL_05AC81CDF, Traes_5DL_2D2002635, Traes_2AS_320F991FA, Traes_4DS_EF6A259FC, TRAES3BF013000020CFD_g, TRAES3BF168600010CFD_TG, Traes_3DL_1060B5D02, TRAES3BF060200030CFD_g, Traes_5DL_A51B486B2, TRAES3BF010300030CFD_g, TRAES3BF024600090CFD_g, Traes_3AL_C85200A48, Traes_2AL_98259C56F, TRAES3BF007300220CFD_g, EPlTAEG00000003268,
Traes_5AL_320913F7A, Traes_4DS_A0B032FFF, Traes_5BS_78EC147D8, TRAES3BF092300040CFD_g, Traes_1AL_07ADD1FD1, Traes_3DL_8FB4A186E, Traes_2BL_C6677B603, EPlTAEG00000003528, Traes_6AL_584A2B1AE, Traes_4BL_316A2B5BB, Traes_2BL_DD9A5549E, Traes_7DS_4820AC868, EPlTAEG00000002787, TRAES3BF115600090CFD_g, Traes_2AS_5AC5CDB7D, TRAES3BF116200010CFD_g, EPlTAEG00000003608, Traes_2AL_967DD95121, Traes_1DS_17B3A06EB, Traes_6DS_10B6A47F0, TRAES3BF026200020CFD_g, Traes_4AL_C0725C38C, Traes_2AL_6C9F7929D, EPlTAEG00000006119, Traes_6DL_7946BC462,
Traes_3DL_E97B0A00E, TRAES3BF154600030CFD_g, EPlTAEG00000010136, Traes_4AL_D6A5299A1, Traes_5BL_2CF53C06C, Traes_6DL_9BE52E6A4, Traes_6AS_98389F095, Traes_6BL_8230A57B1, Traes_1BL_A62077545, Traes_7BS_E62CB7EA9, Traes_2DL_30F23E577, Traes_1BS_8BE40563C, Traes_6DL_7DF0CA833, Traes_2DS_0348FF401, Traes_4BS_1FB8DFEA9, Traes_2BL_1C7224C7A, Traes_3AS_5B1F212B0, Traes_5BS_EC0763430, Traes_2AL_861264C52, TRAES3BF168600030CFD_g, Traes_7BS_12BDA572A, Traes_7DL_FF731FD07, Traes_4BL_B181F1FD2, EPlTAEG00000009537, Traes_5BS_8D619EADB,
Traes_5BL_0D3F2CF69, EPlTAEG00000009301, Traes_3AS_68529BA25, Traes_2DL_768C1252D, Traes_4AL_2571194AB2, Traes_5AL_64120ED6B, Traes_3DL_DD1062015, Traes_2BL_392793376, Traes_7DS_5610BA90D, Traes_6DL_2CA635009, Traes_7AL_9C436A715, EPlTAEG00000009608, Traes_5BL_FB8D81F20, Traes_1AL_A16202A31, Traes_3AS_50E1D2D63, Traes_5BL_CF220A5D9, Traes_3AL_9C9F6D261, EPlTAEG00000007309, EPlTAEG00000002530, Traes_1DS_444548F9B, Traes_4AS_36E4EA43D, Traes_5DL_B1E6692B6, Traes_5AS_4237C6A31, Traes_1AS_FB173A5B8, Traes_4DL_A8FC9F163,
Traes_2BL_3F4E32C2D1, Traes_2BL_C0F91895A, Traes_6BL_7CD08934A, Traes_4DS_43D9860BB, Traes_5DS_D50F61EE5, Traes_7BS_C07116D06, Traes_5AL_4900207DB, EPlTAEG00000009689, Traes_2BS_B10700C00, Traes_3DS_B95750A2C, Traes_5DL_5CF73B088, Traes_2AL_F3A0AE9E2, Traes_2DL_774C48080, Traes_5BL_8DAF3AD54, EPlTAEG00000003318, Traes_6AL_2F6859917, TRAES3BF010400140CFD_g, TRAES3BF156000020CFD_g, Traes_5BL_1187EA2151, EPlTAEG00000008683, Traes_2BL_23C3B6BB7, Traes_1AL_23113220B, Traes_1AS_060D39B9D, Traes_4DS_A122BE00B, Traes_1AL_9E31A97A4,
EPlTAEG00000010178, Traes_5AL_209D8CB0C, Traes_3B_7FF40B558, TRAES3BF266400070CFD_TG, EPlTAEG00000005513, Traes_2DS_E54A01B1B, Traes_7AL_45DF41500, Traes_6DL_D314042B6, TRAES3BF099600130CFD_g, Traes_2DL_C33F74341, Traes_2BL_DCFAC3457, Traes_1AL_1D6546D1E, EPlTAEG00000006133, Traes_2DS_9E235A057, Traes_7DS_EC84BCF1A, Traes_5AL_3777CEE34, Traes_4BS_74A58A8C9, Traes_1AL_0D9C3AC58, Traes_4DL_1CD52C64C, Traes_7BL_F0FD21B4D, Traes_7AL_13587A663, Traes_6AS_1537629B3, Traes_7AL_F07B5EBC5, Traes_2AL_2683E57E5, Traes_7AL_554AA053B,
Traes_6AS_FFD6817C2, Traes_4AL_2F1590BC5, Traes_7DS_859AAA86F, Traes_4BL_52F044A40, Traes_4DS_F615465C4, TRAES3BF101100010CFD_g, TRAES3BF058100020CFD_g, EPlTAEG00000001082, EPlTAEG00000003714, EPlTAEG00000003373, Traes_4BL_CC848A2F6, Traes_2BL_F7E989013, Traes_7BL_850250C2D, Traes_3DS_D9800D82F, Traes_6BS_7D98E1A6D, Traes_2AL_C9805C935, Traes_2DS_F7838BDB7, TRAES3BF067800070CFD_g, Traes_5BL_C9F29F52F, Traes_2DS_B16D2DED9, Traes_3DS_8863F850A, Traes_5BS_AE8F8B4E8, Traes_2BS_228023FCA, Traes_2DL_BD4756DB9, Traes_7DL_1FA87027B
